Glucagon signaling pathway - Myotis davidii (David's myotis)
KEGG pathway myd04922
Organism: Myotis davidii (David's myotis) (Eukaryotes > Animals > Mammals > Chiroptera)
Derived from the reference map by orthology, which does not show that the pathway is active here.
Class: Organismal Systems > Endocrine system

[Interactions and regulation (reference wiring, genes placed by orthology)]
- AKT3/AKT2 activates PDE3B.
- PDE3B inhibits 3',5'-Cyclic AMP.
- 3',5'-Cyclic AMP activates PRKACA/PRKACB/102759840 [PKA].
- PRKACA/PRKACB/102759840 [PKA] activates CREB1 group (CREB1, ATF2, ATF4, CREB3, CREB3L3, CREB3L1, CREB3L4, CREB3L2, CREB5), ITPR1/ITPR3, PFKFB1 and the complex of PHKA1 group (PHKA1, PHKA2, PHKB, PHKG2, PHKG1) + CALM1 group (CALM1, CALML4, CALM2, CALM3, CALML6, CALML3, CALML5, 102764405 [CALM]) by phosphorylation.
- PRKACA/PRKACB/102759840 [PKA] inhibits SIK2, GYS2/GYS1 and PKM by phosphorylation.
- PRKACA/PRKACB/102759840 [PKA] indirectly activates PPP4R3A group (PPP4R3A, PPP4R3B, PPP4C, 102764207 [SMEK], 102772871 [PPP4C]) and PRKAA1 group (PRKAA1, PRKAA2, PRKAB2, PRKAB1, PRKAG2, PRKAG3, PRKAG1).
- CREB1 group changes state to CREB1 group.
- PPP4R3A group inhibits CRTC2 by dephosphorylation.
- CRTC2 changes state to CRTC2.
- SIK2 inhibits CRTC2 by phosphorylation.
- PRKAA1 group inhibits ACACA/ACACB by phosphorylation.
- The complex of PHKA1 group + CALM1 group activates PYGB/PYGM/PYGL by phosphorylation.
- The complex of CREB1 group + CRTC2 + EP300/CREBBP induces expression of PPARGC1A, SIK1, G6PC1/G6PC3/G6PC2, PCK1/PCK2 and CPT1A/CPT1B/CPT1C.
- PPARGC1A changes state to PPARGC1A.
- SIK1 inhibits CRTC2 by phosphorylation.
- 102774843 [GNAS]/102775507 [GNAS] activates ADCY2.
- ADCY2 activates 3',5'-Cyclic AMP.
- GNAQ activates PLCB1 group (PLCB1, PLCB4, PLCB3, PLCB2).
- PLCB1 group activates D-myo-Inositol 1,4,5-trisphosphate.
- D-myo-Inositol 1,4,5-trisphosphate activates ITPR1/ITPR3.
- Calcium cation activates CAMK2A/CAMK2D/CAMK2G and PPP3CC group (PPP3CC, PPP3CB, PPP3CA, PPP3R2, PPP3R1).
- PPP3CC group activates CRTC2 by dephosphorylation.
- CAMK2A/CAMK2D/CAMK2G indirectly activates FOXO1 by phosphorylation.
- FOXO1 changes state to FOXO1.
- The complex of PPARGC1A + PPARA induces expression of G6PC1/G6PC3/G6PC2, PCK1/PCK2 and CPT1A/CPT1B/CPT1C.
- The complex of PPARGC1A + FOXO1 induces expression of G6PC1/G6PC3/G6PC2, PCK1/PCK2 and CPT1A/CPT1B/CPT1C.
- Malonyl-CoA inhibits CPT1A/CPT1B/CPT1C.
- PRMT1 activates FOXO1.
- beta-D-Fructose 2,6-bisphosphate activates PFKP/PFKL/PFKM.
- beta-D-Fructose 2,6-bisphosphate inhibits FBP1/FBP2.

[Genes]
- 102752057: L-lactate dehydrogenase [K00016; EC 1.1.1.27]
- LDHA (102763713): lactate dehydrogenase A [K00016; EC 1.1.1.27]
- LDHC (102764188): L-lactate dehydrogenase C chain [K00016; EC 1.1.1.27]
- 102769155: L-lactate dehydrogenase [K00016; EC 1.1.1.27]
- LDHB (102771185): lactate dehydrogenase B [K00016; EC 1.1.1.27]
- PDHA2 (102759810): pyruvate dehydrogenase (lipoamide) alpha 2 [K00161; EC 1.2.4.1]
- PDHA1 (102771346): pyruvate dehydrogenase (lipoamide) alpha 1 [K00161; EC 1.2.4.1]
- 102775559: pyruvate dehydrogenase E1 component subunit alpha [K00161; EC 1.2.4.1]
- PDHB (102765778): pyruvate dehydrogenase (lipoamide) beta [K00162; EC 1.2.4.1]
- PYGB (102761446): glycogen phosphorylase B [K00688; EC 2.4.1.1]
- PYGM (102766460): glycogen phosphorylase, muscle associated [K00688; EC 2.4.1.1]
- PYGL (102774435): glycogen phosphorylase L [K00688; EC 2.4.1.1]
- GYS2 (102771674): glycogen synthase 2 [K00693; EC 2.4.1.11]
- GYS1 (102775147): glycogen synthase 1 [K00693; EC 2.4.1.11]
- PFKP (102753287): phosphofructokinase, platelet [K00850; EC 2.7.1.11]
- PFKL (102757968): phosphofructokinase, liver type [K00850; EC 2.7.1.11]
- PFKM (102768013): phosphofructokinase, muscle [K00850; EC 2.7.1.11]
- PHKG2 (102751284): phosphorylase kinase catalytic subunit gamma 2 [K00871; EC 2.7.11.19]
- PHKG1 (102760309): phosphorylase kinase catalytic subunit gamma 1 [K00871; EC 2.7.11.19]
- PKM (102757844): pyruvate kinase, muscle [K00873; EC 2.7.1.40]
- G6PC1 (102759248): glucose-6-phosphatase catalytic subunit [K01084; EC 3.1.3.9]
- G6PC3 (102765471): glucose-6-phosphatase catalytic subunit 3 [K01084; EC 3.1.3.9]
- G6PC2 (102774116): glucose-6-phosphatase catalytic subunit 2 [K01084; EC 3.1.3.9]
- PCK1 (102754608): phosphoenolpyruvate carboxykinase 1 [K01596; EC 4.1.1.32]
- PCK2 (102771630): phosphoenolpyruvate carboxykinase 2, mitochondrial [K01596; EC 4.1.1.32]
- PGAM2 (102751910): phosphoglycerate mutase 2 [K01834; EC 5.4.2.11]
- 102765769: phosphoglycerate mutase 1 [K01834; EC 5.4.2.11]
- PGAM1 (102767554): phosphoglycerate mutase 1 [K01834; EC 5.4.2.11]
- 102768445: phosphoglycerate mutase 2-like [K01834; EC 5.4.2.11]
- ACACB (102759463): acetyl-CoA carboxylase beta [K01946; EC 6.4.1.2, 6.3.4.14, 2.1.3.15]
- CALM1 (102754756): calmodulin 1 [K02183]
- CALML4 (102755062): calmodulin like 4 [K02183]
- CALM2 (102756281): calmodulin 2 [K02183]
- 102764405: calmodulin-like [K02183]
- CALM3 (102772033): calmodulin 3 [K02183]
- CALML6 (102772521): calmodulin like 6 [K02183]
- CALML3 (102772812): calmodulin like 3 [K02183]
- CALML5 (102773102): calmodulin like 5 [K02183]
- FBP1 (102770609): fructose-bisphosphatase 1 [K03841; EC 3.1.3.11]
- FBP2 (102772908): fructose-1,6-bisphosphatase isozyme 2 [K03841; EC 3.1.3.11]
- 102759840: cGMP-dependent protein kinase 1 [K04345; EC 2.7.11.11]
- PRKACA (102772218): protein kinase cAMP-activated catalytic subunit alpha [K04345; EC 2.7.11.11]
- PRKACB (102773780): protein kinase cAMP-activated catalytic subunit beta [K04345; EC 2.7.11.11]
- PPP3CC (102753757): protein phosphatase 3 catalytic subunit gamma [K04348; EC 3.1.3.16]
- PPP3CB (102754623): protein phosphatase 3 catalytic subunit beta [K04348; EC 3.1.3.16]
- PPP3CA (102755500): protein phosphatase 3 catalytic subunit alpha [K04348; EC 3.1.3.16]
- ATF4 (102763654): activating transcription factor 4 [K04374]
- ATF2 (102761389): activating transcription factor 2 [K04450]
- AKT3 (102772266): AKT serine/threonine kinase 3 [K04456; EC 2.7.11.1]
- AKT2 (102773065): AKT serine/threonine kinase 2 [K04456; EC 2.7.11.1]
- EP300 (102760017): E1A binding protein p300 [K04498; EC 2.3.1.48]
- CREBBP (102773412): CREB binding protein [K04498; EC 2.3.1.48]
- CAMK2A (102764742): calcium/calmodulin dependent protein kinase II alpha [K04515; EC 2.7.11.17]
- CAMK2D (102765684): calcium/calmodulin dependent protein kinase II delta [K04515; EC 2.7.11.17]
- CAMK2G (102773049): calcium/calmodulin dependent protein kinase II gamma [K04515; EC 2.7.11.17]
- 102774843: guanine nucleotide-binding protein G(s) subunit alpha [K04632]
- 102775507: guanine nucleotide-binding protein G(s) subunit alpha [K04632]
- GNAQ (102760847): G protein subunit alpha q [K04634]
- ITPR1 (102755292): inositol 1,4,5-trisphosphate receptor type 1 [K04958]
- ITPR3 (102764661): inositol 1,4,5-trisphosphate receptor type 3 [K04960]
- GCG (102759480): glucagon [K05259]
- PLCB1 (102751685): phospholipase C beta 1 [K05858; EC 3.1.4.11]
- PLCB4 (102751959): phospholipase C beta 4 [K05858; EC 3.1.4.11]
- PLCB3 (102755123): phospholipase C beta 3 [K05858; EC 3.1.4.11]
- PLCB2 (102760520): phospholipase C beta 2 [K05858; EC 3.1.4.11]
- CREB1 (102754892): cAMP responsive element binding protein 1 [K05870]
- PPP3R2 (102760712): protein phosphatase 3 regulatory subunit B, beta [K06268]
- PPP3R1 (102774846): protein phosphatase 3 regulatory subunit B, alpha [K06268]
- PHKA1 (102763314): phosphorylase kinase regulatory subunit alpha 1 [K07190]
- PHKA2 (102767683): phosphorylase kinase regulatory subunit alpha 2 [K07190]
- PHKB (102768534): phosphorylase kinase regulatory subunit beta [K07190]
- PRKAA1 (102759339): protein kinase AMP-activated catalytic subunit alpha 1 [K07198; EC 2.7.11.31]
- PRKAA2 (102774877): protein kinase AMP-activated catalytic subunit alpha 2 [K07198; EC 2.7.11.31]
- PRKAB2 (102766305): protein kinase AMP-activated non-catalytic subunit beta 2 [K07199]
- PRKAB1 (102768765): protein kinase AMP-activated non-catalytic subunit beta 1 [K07199]
- PRKAG2 (102759388): protein kinase AMP-activated non-catalytic subunit gamma 2 [K07200]
- PRKAG3 (102761682): protein kinase AMP-activated non-catalytic subunit gamma 3 [K07200]
- PRKAG1 (102762694): protein kinase AMP-activated non-catalytic subunit gamma 1 [K07200]
- FOXO1 (102766094): forkhead box O1 [K07201]
- PPARGC1A (102770595): PPARG coactivator 1 alpha [K07202]
- PPARA (102773112): peroxisome proliferator activated receptor alpha [K07294]
- SLC2A1 (102766250): solute carrier family 2 member 1 [K07299]
- SLC2A2 (102773357): solute carrier family 2 member 2 [K07593]
- ADCY2 (102774384): adenylate cyclase 2 [K08042; EC 4.6.1.1]
- CPT1A (102759504): carnitine palmitoyltransferase 1A [K08765; EC 2.3.1.21]
- CREB5 (102769297): cAMP responsive element binding protein 5 [K09047]
- CREB3 (102762431): cAMP responsive element binding protein 3 [K09048]
- CREB3L3 (102764297): cAMP responsive element binding protein 3 like 3 [K09048]
- CREB3L1 (102768092): cAMP responsive element binding protein 3 like 1 [K09048]
- CREB3L4 (102772259): cAMP responsive element binding protein 3 like 4 [K09048]
- CREB3L2 (102773515): cAMP responsive element binding protein 3 like 2 [K09048]
- ACACA (102766302): acetyl-CoA carboxylase alpha [K11262; EC 6.4.1.2, 6.3.4.14, 2.1.3.15]
- SIRT1 (102756748): sirtuin 1 [K11411; EC 2.3.1.286]
- PRMT1 (102759875): type I protein arginine methyltransferase [K11434; EC 2.1.1.319]
- GCK (102757162): glucokinase [K12407; EC 2.7.1.2]
- PDE3B (102765733): phosphodiesterase 3B [K13296; EC 3.1.4.17]
- 102772871: serine\/threonine-protein phosphatase 4 catalytic subunit-like [K15423; EC 3.1.3.16]
- PPP4C (102773969): protein phosphatase 4 catalytic subunit [K15423; EC 3.1.3.16]
- SIK2 (102758915): salt inducible kinase 2 [K16311; EC 2.7.11.1]
- CRTC2 (102770919): CREB regulated transcription coactivator 2 [K16333]
- PPP4R3A (102763737): protein phosphatase 4 regulatory subunit 3A [K17491]
- 102764207: serine\/threonine-protein phosphatase 4 regulatory subunit 3B [K17491]
- PPP4R3B (102769872): protein phosphatase 4 regulatory subunit 3B [K17491]
- SIK1 (102775412): salt inducible kinase 1 [K19008; EC 2.7.11.1]
- PFKFB1 (102751621): 6-phosphofructo-2-kinase/fructose-2,6-biphosphatase 1 [K19028; EC 2.7.1.105, 3.1.3.46]
- CPT1B (102764960): carnitine palmitoyltransferase 1B [K19523; EC 2.3.1.21]
- CPT1C (102770000): carnitine palmitoyltransferase 1C [K19524; EC 2.3.1.21]
